Purine nucleoside salvage in Halocalculus aciditolerans

Class: Purine metabolism. Proteins placed by automatic annotation (unreviewed entries).

Member: purine-nucleoside phosphorylase (EC 2.4.2.1). Genes: mtnP (GCM10009039_31150, A0A830FMM6)
  a purine D-ribonucleoside + phosphate = a purine nucleobase + alpha-D-ribose 1-phosphate [RHEA:19805]
